MapMan bin: RNA biosynthesis > transcriptional regulation > bZIP  transcription factor superfamily > transcription factor (bZIP)
Species: Digitaria exilis
Database: MapMan bin assignment (PLAZA 5.0)
Identifier: 15.5.4.1
Parent bin: RNA biosynthesis > transcriptional regulation > bZIP  transcription factor superfamily

Genes assigned to this bin (109):
Dexi2A01G0024570, Dexi9B01G0005020, DexiUA01G0010260, Dexi9A01G0030620, Dexi9A01G0005230, Dexi3B01G0006240, Dexi3B01G0023380, Dexi2B01G0035720, Dexi6A01G0020790, Dexi5B01G0002180, Dexi3A01G0006310, Dexi6B01G0019770, Dexi4B01G0017480, Dexi9A01G0045760, Dexi1B01G0005710, Dexi6A01G0020050, Dexi1B01G0027220, Dexi8B01G0007570, Dexi1B01G0008110, Dexi2B01G0013550, Dexi2B01G0036230, Dexi9B01G0036010, Dexi9B01G0047860, DexiUA01G0019500, Dexi3B01G0024630,
Dexi1A01G0007570, Dexi3A01G0022900, Dexi1A01G0010740, Dexi5A01G0030320, Dexi2A01G0023580, Dexi3A01G0003410, Dexi5B01G0022420, Dexi2A01G0007230, Dexi3B01G0023590, Dexi5A01G0027360, DexiUA01G0026680, Dexi9B01G0003840, Dexi5A01G0017000, Dexi9A01G0004160, Dexi9A01G0041670, Dexi1B01G0010060, Dexi8A01G0003910, Dexi9A01G0013570, Dexi5B01G0027550, Dexi1B01G0002610, Dexi5A01G0033160, Dexi1A01G0008480, Dexi3A01G0010100, Dexi2B01G0018310, Dexi3B01G0003440,
Dexi5B01G0017340, Dexi4B01G0008140, Dexi8B01G0003340, Dexi1A01G0016290, Dexi3B01G0016380, Dexi1B01G0015190, Dexi3A01G0016060, Dexi3A01G0003720, Dexi2B01G0004480, Dexi4B01G0023100, Dexi2B01G0006660, Dexi4A01G0011230, Dexi6B01G0009850, Dexi2A01G0036920, Dexi2A01G0019540, Dexi2A01G0002130, Dexi5A01G0002170, Dexi3A01G0005300, Dexi9B01G0045030, Dexi6B01G0014570, Dexi9A01G0036580, Dexi3B01G0038440, Dexi1A01G0002640, Dexi4A01G0023680, Dexi9B01G0006880,
Dexi5B01G0033340, Dexi6A01G0011680, Dexi9B01G0029540, Dexi3B01G0036360, Dexi8A01G0003340, Dexi9B01G0015020, Dexi1A01G0003040, Dexi2A01G0014550, Dexi3A01G0034610, Dexi2B01G0033790, Dexi9B01G0035240, Dexi6A01G0020250, Dexi9A01G0048430, Dexi3B01G0010270, Dexi1B01G0007120, Dexi9A01G0037220, Dexi3A01G0023950, Dexi9A01G0007190, Dexi3B01G0003760, Dexi8A01G0008660, Dexi2B01G0023280, Dexi4A01G0017860, Dexi1A01G0028260, Dexi2A01G0035050, Dexi2B01G0022240,
Dexi4A01G0007800, Dexi1B01G0003130, Dexi5A01G0033490, Dexi4A01G0019820, Dexi8B01G0002960, Dexi2A01G0005040, Dexi5B01G0033700, Dexi6A01G0016580, Dexi3B01G0005300
